Secondary metabolism > terpenoids > carotenoid biosynthesis > carotenes > zeta-carotene desaturase (ZDS)
Petunia axillaris, MapMan bin assignment (PLAZA 5.0)

Identifier: 9.1.6.1.4
Parent bin: Secondary metabolism > terpenoids > carotenoid biosynthesis > carotenes

Genes assigned to this bin (1):
- Peaxi162Scf00404g00021
